DNA replication - Oncorhynchus masou masou (cherry salmon)
KEGG pathway omm03030
Organism: Oncorhynchus masou masou (cherry salmon) (Eukaryotes > Animals > Fishes > other Teleostei)
Genes are placed on KEGG's reference pathway by orthology. The organism may not use every step.
Class: Genetic Information Processing > Replication and repair

A complex network of interacting proteins and enzymes is required for DNA replication. Generally, DNA replication follows a multistep enzymatic pathway. At the DNA replication fork, a DNA helicase (DnaB or MCM complex) precedes the DNA synthetic machinery and unwinds the duplex parental DNA in cooperation with the SSB or RPA. On the leading strand, replication occurs continuously in a 5 to 3 direction, whereas on the lagging strand, DNA replication occurs discontinuously by synthesis and joining of short Okazaki fragments. In prokaryotes, the leading strand replication apparatus consists of a DNA polymerase (pol III core), a sliding clamp (beta), and a clamp loader (gamma delta complex). The DNA primase (DnaG) is needed to form RNA primers. Normally, during replication of the lagging-strand DNA template, an RNA primer is removed either by an RNase H or by the 5 to 3 exonuclease activity of DNA pol I, and the DNA ligase joins the Okazaki fragments. In eukaryotes, three DNA polymerases (alpha, delta, and epsilon) have been identified. DNA primase forms a permanent complex with DNA polymerase alpha. PCNA and RFC function as a clamp and a clamp loader. FEN 1 and RNase H1 remove the RNA from the Okazaki fragments and DNA ligase I joins the DNA.

## Genes
  135554321: DNA replication licensing factor mcm5-like [K02209; EC 5.6.2.3]
  135555447: LOW QUALITY PROTEIN: DNA replication licensing factor mcm5-like [K02209; EC 5.6.2.3]
  mcm7 (135526572): (RefSeq) DNA replication licensing factor MCM7 [K02210; EC 5.6.2.3]
  135512616: DNA replication licensing factor mcm4 [K02212; EC 5.6.2.3]
  135558824: DNA replication licensing factor mcm4-like [K02212; EC 5.6.2.3]
  pola1 (135522726): (RefSeq) DNA polymerase alpha catalytic subunit [K02320; EC 2.7.7.7]
  pola2 (135526634): DNA polymerase alpha subunit B [K02321]
  pole (135514355): (RefSeq) DNA polymerase epsilon catalytic subunit A isoform X1 [K02324; EC 2.7.7.7]
  pole2 (135507435): (RefSeq) DNA polymerase epsilon subunit 2 [K02325; EC 2.7.7.7]
  pole3 (135518301): (RefSeq) DNA polymerase epsilon subunit 3 [K02326; EC 2.7.7.7]
  135529930: DNA polymerase delta catalytic subunit-like [K02327; EC 2.7.7.7]
  pold2 (135513848): (RefSeq) DNA polymerase delta subunit 2 [K02328]
  135540410: LOW QUALITY PROTEIN: DNA replication licensing factor mcm2-like [K02540; EC 5.6.2.3]
  mcm2 (135541340): (RefSeq) DNA replication licensing factor MCM2 [K02540; EC 5.6.2.3]
  mcm3 (135506261): (RefSeq) DNA replication licensing factor MCM3 [K02541; EC 5.6.2.3]
  mcm3l (135513097): (RefSeq) MCM3 minichromosome maintenance deficient 3 (S. cerevisiae), like [K02541; EC 5.6.2.3]
  mcm6l (135507958): (RefSeq) MCM6 minichromosome maintenance deficient 6, like [K02542; EC 5.6.2.3]
  prim1 (135528015): (RefSeq) DNA primase small subunit [K02684; EC 2.7.7.102]
  prim2 (135512155): DNA primase large subunit [K02685]
  135514797: single-stranded DNA-binding protein, mitochondrial-like [K03111]
  135515991: single-stranded DNA-binding protein, mitochondrial-like [K03111]
  rnaseh1 (135505774): (RefSeq) ribonuclease H1 [K03469; EC 3.1.26.4]
  135557852: ribonuclease H1-like isoform X1 [K03469; EC 3.1.26.4]
  pold3 (135550369): (RefSeq) DNA polymerase delta subunit 3 isoform X1 [K03504]
  pold4 (135507760): (RefSeq) DNA polymerase delta subunit 4 [K03505]
  135511707: DNA polymerase epsilon subunit 4-like [K03506; EC 2.7.7.7]
  pole4 (135524584): (RefSeq) DNA polymerase epsilon subunit 4 [K03506; EC 2.7.7.7]
  135516663: probable flap endonuclease 1 homolog isoform X1 [K04799; EC 3.1.-.-]
  135522910: flap endonuclease 1 isoform X1 [K04799; EC 3.1.-.-]
  zgc:110269 (135558095): LOW QUALITY PROTEIN: probable flap endonuclease 1 homolog [K04799; EC 3.1.-.-]
  135513946: proliferating cell nuclear antigen-like [K04802]
  135543163: proliferating cell nuclear antigen [K04802]
  135546466: replication protein A 70 kDa DNA-binding subunit-like [K07466]
  135552943: replication protein A 70 kDa DNA-binding subunit-like [K07466]
  135520070: replication protein A 32 kDa subunit-like [K10739]
  135522424: replication protein A 32 kDa subunit-like [K10739]
  135553296: replication protein A 32 kDa subunit-like [K10739]
  135552024: replication protein A 14 kDa subunit-like [K10740]
  dna2 (135512112): (RefSeq) DNA replication ATP-dependent helicase/nuclease DNA2 isoform X1 [K10742; EC 5.6.2.3, 3.1.-.-]
  rnaseh2a (135535396): (RefSeq) ribonuclease H2 subunit A [K10743; EC 3.1.26.4]
  rnaseh2b (135519045): ribonuclease H2 subunit B [K10744]
  rnaseh2c (135526628): ribonuclease H2 subunit C [K10745]
  lig1 (135509681): (RefSeq) DNA ligase 1 isoform X1 [K10747; EC 6.5.1.1, 6.5.1.6, 6.5.1.7]
  135533090: replication factor C subunit 1-like [K10754]
  135533508: replication factor C subunit 1-like [K10754]
  135512915: replication factor C subunit 4-like [K10755]
  rfc2 (135550794): (RefSeq) replication factor C subunit 2 [K10755]
  135556394: replication factor C subunit 4-like isoform X1 [K10755]
  135513791: replication factor C subunit 5-like [K10756]
  135533685: replication factor C subunit 3 isoform X1 [K10756]
